Siroheme biosynthesis in Mucor circinelloides 1006PhL

Class: Porphyrin-containing compound metabolism. Proteins placed by automatic annotation (unreviewed entries).

Sub-pathway: sirohydrochlorin from precorrin-2
Step 1 of 1: precorrin-2 dehydrogenase (EC 1.3.1.76). Genes: HMPREF1544_01392 (S2JMU4), HMPREF1544_01376 (S2JTW1)
  precorrin-2 + NAD(+) = sirohydrochlorin + NADH + 2 H(+) [RHEA:15613]
